UDP-N-acetyl-alpha-D-glucosamine biosynthesis in Corynebacterium flavescens

Class: Nucleotide-sugar biosynthesis. Proteins placed by automatic annotation (unreviewed entries).

Sub-pathway: UDP-N-acetyl-alpha-D-glucosamine from N-acetyl-alpha-D-glucosamine 1-phosphate
Step 1 of 1: UDP-N-acetylglucosamine diphosphorylase (EC 2.7.7.23); glucosamine-1-phosphate N-acetyltransferase (EC 2.3.1.157). Genes: glmU (CFLV_04465, A0A1L7CKX5)
  N-acetyl-alpha-D-glucosamine 1-phosphate + UTP + H(+) = UDP-N-acetyl-alpha-D-glucosamine + diphosphate [RHEA:13509]
  alpha-D-glucosamine 1-phosphate + acetyl-CoA = N-acetyl-alpha-D-glucosamine 1-phosphate + CoA + H(+) [RHEA:13725]
